2-Oxopent-4-enoate Metabolism (SMP0122102, PW123410)

Organism: Pseudomonas aeruginosa
Category: Metabolite Pathway / Metabolic
Propagated by homology from SMP0001904

Summary:
The pathway starts with trans-cinnamate interacting with a hydrogen ion, an oxygen molecule, and a NADH through a cinnamate dioxygenase resulting in a NAD and a cis-3-(3-Carboxyethenyl)-3,5-cyclohexadiene-1,2-diol which then interact together through a 2,3-dihydroxy-2,3-dihydrophenylpropionate dehydrogenase resulting in the release of a hydrogen ion, an NADH molecule and a 2,3 dihydroxy-trans-cinnamate. The second way by which the 2,3 dihydroxy-trans-cinnamate is acquired is through a 3-hydroxy-trans-cinnamate interacting with a hydrogen ion, a NADH and an oxygen molecule through a 3-(3-hydroxyphenyl)propionate 2-hydroxylase resulting in the release of a NAD molecule, a water molecule and a 2,3-dihydroxy-trans-cinnamate. The compound 2,3 dihydroxy-trans-cinnamate then interacts with an oxygen molecule through a 2,3-dihydroxyphenylpropionate 1,2-dioxygenase resulting in a hydrogen ion and a 2-hydroxy-6-oxonona-2,4,7-triene-1,9-dioate. The latter compound then interacts with a water molecule through a 2-hydroxy-6-oxononatrienedioate hydrolase resulting in a release of a hydrogen ion, a fumarate molecule and (2Z)-2-hydroxypenta-2,4-dienoate. The latter compound reacts spontaneously to isomerize into a 2-oxopent-4-enoate. This compound is then hydrated through a 2-oxopent-4-enoate hydratase resulting in a 4-hydroxy-2-oxopentanoate. This compound then interacts with a 4-hydroxy-2-ketovalerate aldolase resulting in the release of a pyruvate, and an acetaldehyde. The acetaldehyde then interacts with a coenzyme A and a NAD molecule through a acetaldehyde dehydrogenase resulting in a hydrogen ion, a NADH and an acetyl-coa which can be incorporated into the TCA cycle

Steps:
1. NADH + Hydrogen Ion + Oxygen + 3-(3-Hydroxyphenyl)propanoic acid => 3-(2,3-dihydroxyphenyl)propanoate + Water + NAD; catalysed by 3-(3-hydroxy-phenyl)propionate hydroxylase; EC 1.14.13.127
2. 3-(2,3-dihydroxyphenyl)propanoate + Oxygen => Hydrogen Ion + 2-Hydroxy-6-ketononadienedicarboxylate; catalysed by 2,3-dihydroxyphenylpropionate 1,2-dioxygenase
3. Water + 2-Hydroxy-6-ketononadienedicarboxylate => Succinic acid + (2Z)-2-hydroxypenta-2,4-dienoate + Hydrogen Ion; catalysed by 2-hydroxy-6-oxononatrienedioate hydrolase (nahN)
4. (2Z)-2-hydroxypenta-2,4-dienoate => 2-oxopent-4-enoate; spontaneous; in Cytosol
5. 2-oxopent-4-enoate => Water + 4-hydroxy-2-oxopentanoate; catalysed by 2-hydroxypentadienoate hydratase (nahK); EC 4.2.1.80
6. 4-hydroxy-2-oxopentanoate => Pyruvic acid + Acetaldehyde; catalysed by Uncharacterized protein; EC 4.1.3.39
7. Coenzyme A + NAD + Acetaldehyde => NADH + Hydrogen Ion + Acetyl-CoA; catalysed by Acetaldehyde dehydrogenase (nahO); EC 1.2.1.10
8. NADH + Hydrogen Ion + Oxygen + trans-Cinnamic acid => cis-3-(3-Carboxyethenyl)-3,5-cyclohexadiene-1,2-diol + NAD; catalysed by 3-phenylpropionate dioxygenase system (hybD); EC 1.18.1.3
9. cis-3-(3-Carboxyethenyl)-3,5-cyclohexadiene-1,2-diol + NAD => NADH + Hydrogen Ion + 2-Hydroxy-3-(4-hydroxyphenyl)propenoic acid; EC 1.3.1.87
10. Oxygen + 2-Hydroxy-3-(4-hydroxyphenyl)propenoic acid => Hydrogen Ion + 2-Hydroxy-6-ketononatrienedioate; catalysed by 2,3-dihydroxyphenylpropionate 1,2-dioxygenase; EC 1.13.11.16
11. Water + 2-Hydroxy-6-ketononatrienedioate => 2-Hydroxy-2,4-pentadienoate + Hydrogen Ion + Fumaric acid; catalysed by 2-hydroxy-6-oxononatrienedioate hydrolase (nahN); EC 3.7.1.14
12. 2-Hydroxy-2,4-pentadienoate => 2-oxopent-4-enoate; spontaneous
13. Oxygen + Hydrogen Ion + NADH + m-Coumaric acid => NAD + 2-Hydroxy-3-(4-hydroxyphenyl)propenoic acid + Water; catalysed by 3-(3-hydroxy-phenyl)propionate hydroxylase; EC 1.14.13.127; in Cytosol

Proteins:
3-(3-hydroxy-phenyl)propionate hydroxylase; Putative uncharacterized protein (Q7X5N2); 2-hydroxybenzoate 5-hydroxylase ferredoxin (hybD, O87620); 4-oxalocrotonate decarboxylase (nahK, C8CEC5); Hydoroxymuconic semialdehyde hydrolase (nahN, C8CEC1); Acetaldehyde dehydrogenase (nahO, C8CEC3); Uncharacterized protein (Q9AGI0)

Metabolites:
(2Z)-2-hydroxypenta-2,4-dienoate; 2-Hydroxy-2,4-pentadienoate; 2-Hydroxy-3-(4-hydroxyphenyl)propenoic acid; 2-Hydroxy-6-ketononadienedicarboxylate; 2-Hydroxy-6-ketononatrienedioate; 2-oxopent-4-enoate; 3-(2,3-dihydroxyphenyl)propanoate; 3-(3-Hydroxyphenyl)propanoic acid; 4-hydroxy-2-oxopentanoate; Acetaldehyde; Acetyl-CoA; Coenzyme A; Fumaric acid; Hydrogen Ion; NAD; NADH; Oxygen; Pyruvic acid; Succinic acid; Water; cis-3-(3-Carboxyethenyl)-3,5-cyclohexadiene-1,2-diol; m-Coumaric acid; trans-Cinnamic acid

References:
PMID 7934833, PMID 10984043, PMID 14574114, PMID 12730186